One subsystem of AGORA2 Barnesiella intestinihominis ERR1204051, a genome-scale metabolic model of Barnesiella intestinihominis ERR1204051, version 2.01: 4 reactions and 3 genes.

1. Adenine Phosphoribosyltransferase, EC 2.4.2.7, 2.4.2.8
   Adenine + 5-Phospho-alpha-D-ribose 1-diphosphate → AMP + Diphosphate  (cytosol)
   Genes: ERR1204051.contigs.RAST.CDS.1324

2. Guanine Phosphoribosyltransferase, EC 2.4.2.22, 2.4.2.7, 2.4.2.8
   Guanine + 5-Phospho-alpha-D-ribose 1-diphosphate → GMP + Diphosphate  (cytosol)
   Genes: ERR1204051.contigs.RAST.CDS.2478

3. Hypoxanthine Phosphoribosyltransferase (Hypoxanthine), EC 2.4.2.8
   Hypoxanthine + 5-Phospho-alpha-D-ribose 1-diphosphate → IMP + Diphosphate  (cytosol)
   Genes: ERR1204051.contigs.RAST.CDS.2478

4. uracil phosphoribosyltransferase, EC 2.4.2.9
   5-Phospho-alpha-D-ribose 1-diphosphate + uracil → Diphosphate + UMP  (cytosol)
   Genes: unknown gene and ERR1204051.contigs.RAST.CDS.1227

Subsystem: Nucleotide salvage pathway